Pyruvate metabolism - Aspergillus fumigatus
KEGG pathway afm00620
Organism: Aspergillus fumigatus (Eukaryotes > Fungi > Ascomycetes > Eurotiomycetes)
Projected from a reference pathway through KEGG orthologs, so not all of it need apply to this organism.
Class: Metabolism > Carbohydrate metabolism

Pyruvate oxidation, pyruvate => acetyl-CoA (module M00307, complete in this genome)
Step 1: Pyruvate + Thiamin diphosphate => 2-(alpha-Hydroxyethyl)thiamine diphosphate. Pyruvate + Thiamin diphosphate <=> 2-(alpha-Hydroxyethyl)thiamine diphosphate + CO2 (R00014, EC 1.2.4.1). Catalysed by pyruvate dehydrogenase E1 component subunit alpha: AFUA_1G06960, AFUA_2G04870; pyruvate dehydrogenase E1 component subunit beta: AFUA_3G04170.
Step 2: 2-(alpha-Hydroxyethyl)thiamine diphosphate + Enzyme N6-(lipoyl)lysine <=> [Dihydrolipoyllysine-residue acetyltransferase] S-acetyldihydrolipoyllysine + Thiamin diphosphate (R03270, EC 1.2.4.1). Catalysed by pyruvate dehydrogenase E1 component subunit alpha: AFUA_1G06960, AFUA_2G04870; pyruvate dehydrogenase E1 component subunit beta: AFUA_3G04170.
Step 3: [Dihydrolipoyllysine-residue acetyltransferase] S-acetyldihydrolipoyllysine <=> Acetyl-CoA + Enzyme N6-(dihydrolipoyl)lysine. Acetyl-CoA + Enzyme N6-(dihydrolipoyl)lysine <=> CoA + [Dihydrolipoyllysine-residue acetyltransferase] S-acetyldihydrolipoyllysine (R02569, EC 2.3.1.12). Catalysed by pyruvate dehydrogenase E2 component (dihydrolipoyllysine-residue acetyltransferase): AFUA_7G05720.
- Alternative to steps 1-3: Pyruvate => Acetyl-CoA. Pyruvate + CoA + NAD+ <=> Acetyl-CoA + CO2 + NADH + H+ (R00209, EC 1.2.1.104). Catalysed by pyruvate dehydrogenase E1 component subunit alpha: AFUA_1G06960, AFUA_2G04870; pyruvate dehydrogenase E1 component subunit beta: AFUA_3G04170; dihydrolipoyl dehydrogenase: AFUA_2G02100; pyruvate dehydrogenase E2 component (dihydrolipoyllysine-residue acetyltransferase): AFUA_7G05720.
Step 4: Enzyme N6-(dihydrolipoyl)lysine <=> Enzyme N6-(lipoyl)lysine. Enzyme N6-(dihydrolipoyl)lysine + NAD+ <=> Enzyme N6-(lipoyl)lysine + NADH + H+ (R07618, EC 1.8.1.4). Catalysed by dihydrolipoyl dehydrogenase: AFUA_2G02100.

Further reactions
- (S)-Malate <=> Pyruvate + CO2. (S)-Malate + NADP+ <=> Pyruvate + CO2 + NADPH + H+ (R00216, EC 1.1.1.40). Catalysed by malate dehydrogenase (oxaloacetate-decarboxylating)(NADP+): AFUA_2G08280.
- Acetyl phosphate <=> Acetate. ATP + Acetate <=> ADP + Acetyl phosphate (R00315, EC 2.7.2.1). Catalysed by acetate kinase: AFUA_3G10750.
- Oxaloacetate <=> (S)-Malate. (S)-Malate + NAD+ <=> Oxaloacetate + NADH + H+ (R00342, EC 1.1.1.37). Catalysed by malate dehydrogenase: AFUA_6G05210, AFUA_7G05740.
- Pyruvate <=> Phosphoenolpyruvate. ATP + Pyruvate + H2O <=> AMP + Phosphoenolpyruvate + Orthophosphate (R00199, EC 2.7.9.2). Catalysed by pyruvate, water dikinase: AFUA_5G14790.
- Phosphoenolpyruvate => Pyruvate. ATP + Pyruvate <=> ADP + Phosphoenolpyruvate (R00200, EC 2.7.1.40). Catalysed by pyruvate kinase: AFUA_6G07430.
- Acetyl-CoA => Acetate. Acetyl-CoA + H2O <=> CoA + Acetate (R00227, EC 3.1.2.1). Catalysed by acetyl-CoA hydrolase: AFUA_8G05580.
- Acetate <=> Acetyl adenylate. ATP + Acetate <=> Diphosphate + Acetyl adenylate (R00316, EC 6.2.1.1). Catalysed by acetyl-CoA synthetase: AFUA_4G11080.
- Acetyl adenylate <=> Acetyl-CoA. Acetyl adenylate + CoA <=> AMP + Acetyl-CoA (R00236, EC 6.2.1.1). Catalysed by acetyl-CoA synthetase: AFUA_4G11080.
- Acetyl-CoA => Acetoacetyl-CoA. 2 Acetyl-CoA <=> CoA + Acetoacetyl-CoA (R00238, EC 2.3.1.9). Catalysed by acetyl-CoA C-acetyltransferase: AFUA_6G14200, AFUA_8G04000.
- Acetyl-CoA => (R)-2-Hydroxybutane-1,2,4-tricarboxylate. Acetyl-CoA + H2O + 2-Oxoglutarate <=> (R)-2-Hydroxybutane-1,2,4-tricarboxylate + CoA (R00271, EC 2.3.3.14). Catalysed by homocitrate synthase: AFUA_4G10460.
- Acetyl-CoA => (S)-Malate. (S)-Malate + CoA <=> Acetyl-CoA + H2O + Glyoxylate (R00472, EC 2.3.3.9). Catalysed by malate synthase: AFUA_6G03540.
- (S)-Malate <=> Pyruvate. (S)-Malate + NAD+ <=> Pyruvate + CO2 + NADH + H+ (R00214, EC 1.1.1.38). Catalysed by malate dehydrogenase (oxaloacetate-decarboxylating): AFUA_7G02420.
- Pyruvate => Oxaloacetate. ATP + Pyruvate + HCO3- <=> ADP + Orthophosphate + Oxaloacetate (R00344, EC 6.4.1.1). Catalysed by pyruvate carboxylase: AFUA_4G07710.
- Acetyl-CoA => Malonyl-CoA. ATP + Acetyl-CoA + HCO3- <=> ADP + Orthophosphate + Malonyl-CoA (R00742, EC 6.4.1.2). Catalysed by acetyl-CoA carboxylase / biotin carboxylase 1: AFUA_2G08670.
- Acetyl-CoA => alpha-Isopropylmalate. alpha-Isopropylmalate + CoA <=> Acetyl-CoA + 3-Methyl-2-oxobutanoic acid + H2O (R01213, EC 2.3.3.13). Catalysed by 2-isopropylmalate synthase: AFUA_1G15000.
- (R)-Lactate => Pyruvate. (R)-Lactate + 2 Ferricytochrome c <=> Pyruvate + 2 Ferrocytochrome c + 2 H+ (R00197, EC 1.1.2.4). Catalysed by D-lactate dehydrogenase (cytochrome): AFUA_1G00510, AFUA_1G17520, AFUA_3G06820, AFUA_7G02560.
- Pyruvate => (R)-Lactate. Pyruvate + (R)-2-Hydroxyglutarate <=> (R)-Lactate + 2-Oxoglutarate (R11593, EC 1.1.99.40). Catalysed by (R)-2-hydroxyglutarate---pyruvate transhydrogenase: AFUA_5G02230.
- (R)-Lactate <=> Pyruvate. (R)-Lactate + NAD+ <=> Pyruvate + NADH + H+ (R00704, EC 1.1.1.28). Catalysed by D-lactate dehydrogenase: AFUA_1G17040.
- Oxaloacetate <=> Phosphoenolpyruvate. ATP + Oxaloacetate <=> ADP + Phosphoenolpyruvate + CO2 (R00341, EC 4.1.1.49). Catalysed by phosphoenolpyruvate carboxykinase (ATP): AFUA_6G07720.
- Phosphoenolpyruvate => Pyruvate. Nucleoside triphosphate + Pyruvate <=> NDP + Phosphoenolpyruvate (R02320, EC 2.7.1.40). Catalysed by pyruvate kinase: AFUA_6G07430.
- (S)-Malate <=> Fumarate. (S)-Malate <=> Fumarate + H2O (R01082, EC 4.2.1.2). Catalysed by fumarate hydratase, class II: AFUA_6G02470.
- (S)-Lactate => Pyruvate. (S)-Lactate + 2 Ferricytochrome c <=> Pyruvate + 2 Ferrocytochrome c + 2 H+ (R00196, EC 1.1.2.3). Catalysed by L-lactate dehydrogenase (cytochrome): AFUA_4G03120, AFUA_4G07020.
- (S)-Lactate => Acetate. (S)-Lactate + Oxygen <=> Acetate + CO2 + H2O (R00319, EC 1.13.12.4). Catalysed by lactate 2-monooxygenase: AFUA_1G00500, AFUA_6G02720, AFUA_8G06000.
- (S)-Lactate <=> Pyruvate. (S)-Lactate + NAD+ <=> Pyruvate + NADH + H+ (R00703, EC 1.1.1.27). Catalysed by L-lactate dehydrogenase: AFUA_5G14800.
- Ethanol <=> Acetaldehyde. Ethanol + NADP+ <=> Acetaldehyde + NADPH + H+ (R00746, EC 1.1.1.2). Catalysed by alcohol dehydrogenase (NADP+): AFUA_1G09750, AFUA_3G11900, AFUA_7G01980, AFUA_8G02430.
- Acetaldehyde <=> Acetate. Acetaldehyde + NAD+ + H2O <=> Acetate + NADH + H+ (R00710, EC 1.2.1.3). Catalysed by aldehyde dehydrogenase (NAD+): AFUA_2G00720, AFUA_4G08600, AFUA_6G11430, AFUA_7G01000, AFUA_8G02310.
- Ethanol <=> Acetaldehyde. Ethanol + NAD+ <=> Acetaldehyde + NADH + H+ (R00754, EC 1.1.1.1). Catalysed by S-(hydroxymethyl)glutathione dehydrogenase / alcohol dehydrogenase: AFUA_2G01040; alcohol dehydrogenase, propanol-preferring: AFUA_2G04590, AFUA_5G06240, AFUA_7G01010, AFUA_7G04380.
- (R)-S-Lactoylglutathione => (R)-Lactate. (R)-S-Lactoylglutathione + H2O <=> Glutathione + (R)-Lactate (R01736, EC 3.1.2.6). Catalysed by hydroxyacylglutathione hydrolase: AFUA_5G12840.
- (R)-S-Lactoylglutathione <=> Methylglyoxal. (R)-S-Lactoylglutathione <=> Glutathione + Methylglyoxal (R02530, EC 4.4.1.5). Catalysed by lactoylglutathione lyase: AFUA_2G13550, AFUA_6G07940.

Compounds on the reference map, across all species
Pyruvate; Acetyl-CoA; Acetate; Oxaloacetate; Succinate; Formate; Thiamin diphosphate; Phosphoenolpyruvate; Malonyl-CoA; Acetaldehyde; Fumarate; (S)-Malate; (S)-Lactate; Acetyl phosphate; (R)-Lactate; Acetoacetyl-CoA; (S)-Lactaldehyde; Ethanol; Methylglyoxal; (R)-Lactaldehyde; (R)-2-Hydroxybutane-1,2,4-tricarboxylate; (R)-2-Ethylmalate; alpha-Isopropylmalate; Acetylenedicarboxylate; (R)-S-Lactoylglutathione; 2-Hydroxyethylenedicarboxylate; 2-(alpha-Hydroxyethyl)thiamine diphosphate; Acetyl adenylate; 2-Propylmalate; Enzyme N6-(lipoyl)lysine; Enzyme N6-(dihydrolipoyl)lysine; [Dihydrolipoyllysine-residue acetyltransferase] S-acetyldihydrolipoyllysine

Modules complete in this genome
- Pyruvate oxidation, pyruvate => acetyl-CoA (M00307)

Related pathways
- Glycolysis / Gluconeogenesis; Citrate cycle (TCA cycle); Fatty acid biosynthesis; Alanine, aspartate and glutamate metabolism; Glycine, serine and threonine metabolism; Valine, leucine and isoleucine biosynthesis; Lysine biosynthesis; Glyoxylate and dicarboxylate metabolism; Propanoate metabolism; Butanoate metabolism; Nicotinate and nicotinamide metabolism
